PpGpp biosynthesis in Blastococcus haudaquaticus

Class: Purine metabolism. Proteins placed by automatic annotation (unreviewed entries).

Sub-pathway: ppGpp from GTP
Step 1 of 2: GTP diphosphokinase (EC 2.7.6.5). Genes: SAMN06272739_4032 (A0A286H6U2)
  GTP + ATP = guanosine 3'-diphosphate 5'-triphosphate + AMP [RHEA:22088]
